A KEGG organism pathway
Organism: Pseudomonas antarctica (Prokaryotes > Bacteria > other Gammaproteobacteria > Pseudomonas)
Genes are placed on KEGG's reference pathway by orthology. The organism may not use every step.

Reaction sequence 1 (genes listed for only part of it):
(1) Acetyl-CoA + Oxaloacetate <=> Citrate. Citrate + CoA <=> Acetyl-CoA + H2O + Oxaloacetate (R00351, EC 2.3.3.1, 2.3.3.5). Catalysed by citrate synthase: A7J50_1949; 2-methylcitrate synthase: A7J50_4331.
(2) Citrate <=> cis-Aconitate. Citrate <=> cis-Aconitate + H2O (R01325, EC 4.2.1.3). Catalysed by aconitate hydratase: A7J50_1666; aconitate hydratase 2 / 2-methylisocitrate dehydratase: A7J50_3192.
(3) cis-Aconitate <=> Isocitrate. Isocitrate <=> cis-Aconitate + H2O (R01900, EC 4.2.1.3). Catalysed by aconitate hydratase: A7J50_1666; aconitate hydratase 2 / 2-methylisocitrate dehydratase: A7J50_3192.
(4) Isocitrate => Glyoxylate. Isocitrate <=> Succinate + Glyoxylate (R00479, EC 4.1.3.1). Catalysed by isocitrate/methylisocitrate lyase: A7J50_3452.
(5) Acetyl-CoA + Glyoxylate <=> (S)-Malate. (S)-Malate + CoA <=> Acetyl-CoA + H2O + Glyoxylate (R00472, EC 2.3.3.9). Catalysed by malate synthase: A7J50_5354.
(6) (S)-Malate <=> Oxaloacetate. Reaction R00342. No gene is listed for this step.

Further reactions:
- Acetyl-CoA => Acetoacetyl-CoA. 2 Acetyl-CoA <=> CoA + Acetoacetyl-CoA (R00238, EC 2.3.1.9). Catalysed by acetyl-CoA C-acetyltransferase: A7J50_0637, A7J50_2153, A7J50_2581, A7J50_2977, A7J50_3331, A7J50_4425.
- (R)-3-Hydroxybutanoyl-CoA => Crotonoyl-CoA. (R)-3-Hydroxybutanoyl-CoA <=> Crotonoyl-CoA + H2O (R03027, EC 4.2.1.55). Catalysed by 3-hydroxybutyryl-CoA dehydratase: A7J50_4602.
- (2S)-Ethylmalonyl-CoA <=> (2R)-Ethylmalonyl-CoA (R09979, EC 5.1.99.1). Catalysed by methylmalonyl-CoA/ethylmalonyl-CoA epimerase: A7J50_3910.
- (S)-Methylmalonyl-CoA => (R)-Methylmalonyl-CoA. (R)-Methylmalonyl-CoA <=> (S)-Methylmalonyl-CoA (R02765, EC 5.1.99.1). Catalysed by methylmalonyl-CoA/ethylmalonyl-CoA epimerase: A7J50_3910.
- 2-Phosphoglycolate => Glycolate. 2-Phosphoglycolate + H2O <=> Glycolate + Orthophosphate (R01334, EC 3.1.3.18). Catalysed by phosphoglycolate phosphatase: A7J50_0047, A7J50_4477, A7J50_5287.
- Hydrogen peroxide => Oxygen. 2 Hydrogen peroxide <=> Oxygen + 2 H2O (R00009, EC 1.11.1.6). Catalysed by catalase: A7J50_0073, A7J50_3558, A7J50_5062, A7J50_5224.
- Glyoxylate + L-Glutamate => 2-Oxoglutarate + Glycine. Glycine + 2-Oxoglutarate <=> Glyoxylate + L-Glutamate (R00372, EC 2.6.1.-). Catalysed by 2-aminoadipate transaminase: A7J50_4031.
- Glyoxylate => Glycine. L-Alanine + Glyoxylate <=> Pyruvate + Glycine (R00369, EC 2.6.1.-). Catalysed by 2-aminoadipate transaminase: A7J50_4031.
- Glycine => L-Serine. 5,10-Methylenetetrahydrofolate + Glycine + H2O <=> Tetrahydrofolate + L-Serine (R00945, EC 2.1.2.1). Catalysed by glycine hydroxymethyltransferase: A7J50_5054, A7J50_5380.
- Hydroxypyruvate => D-Glycerate. D-Glycerate + NAD+ <=> Hydroxypyruvate + NADH + H+ (R01388, EC 1.1.1.29, 1.1.1.81). Catalysed by glycerate dehydrogenase: A7J50_0921; glyoxylate/hydroxypyruvate/2-ketogluconate reductase: A7J50_0967.
- Hydroxypyruvate => D-Glycerate. D-Glycerate + NADP+ <=> Hydroxypyruvate + NADPH + H+ (R01392, EC 1.1.1.79, 1.1.1.81). Catalysed by glyoxylate/hydroxypyruvate/2-ketogluconate reductase: A7J50_0967.
- Glycine => Ammonia. Glycine + Tetrahydrofolate + NAD+ <=> 5,10-Methylenetetrahydrofolate + Ammonia + CO2 + NADH + H+ (R01221, EC 1.4.1.27). Catalysed by glycine cleavage system P protein (glycine dehydrogenase): A7J50_4659; dihydrolipoyl dehydrogenase: A7J50_1956, A7J50_3622; glycine cleavage system T protein (aminomethyltransferase): A7J50_4661, A7J50_5605; glycine cleavage system H protein: A7J50_4658, A7J50_5604.
- Glyoxylate => 2-Hydroxy-3-oxopropanoate. 2 Glyoxylate <=> 2-Hydroxy-3-oxopropanoate + CO2 (R00013, EC 4.1.1.47). Catalysed by tartronate-semialdehyde synthase: A7J50_1932.
- Glycolaldehyde <=> Glycolate. Glycolaldehyde + NAD+ + H2O <=> Glycolate + NADH + H+ (R01333, EC 1.2.1.21). Catalysed by lactaldehyde dehydrogenase / glycolaldehyde dehydrogenase: A7J50_2678.
- Glycolate <=> Glyoxylate. Glycolate + NADP+ <=> Glyoxylate + NADPH + H+ (R00465, EC 1.1.1.79). Catalysed by glyoxylate/hydroxypyruvate/2-ketogluconate reductase: A7J50_0967.
- Glycolate <=> Glyoxylate. Glycolate + NAD+ <=> Glyoxylate + NADH + H+ (R00717, EC 1.1.1.29). Catalysed by glycerate dehydrogenase: A7J50_0921.
- L-Glutamate => L-Glutamine. ATP + L-Glutamate + Ammonia <=> ADP + Orthophosphate + L-Glutamine (R00253, EC 6.3.1.2). Catalysed by glutamine synthetase: A7J50_0334, A7J50_1637, A7J50_2166, A7J50_2449, A7J50_5581, A7J50_5583.
- Hydroxypyruvate <=> 2-Hydroxy-3-oxopropanoate (R01394, EC 5.3.1.22). Catalysed by hydroxypyruvate isomerase: A7J50_1931.
- D-Glycerate <=> 2-Hydroxy-3-oxopropanoate. D-Glycerate + NAD+ <=> 2-Hydroxy-3-oxopropanoate + NADH + H+ (R01745, EC 1.1.1.60). Catalysed by 2-hydroxy-3-oxopropionate reductase: A7J50_1930.
- D-Glycerate <=> 2-Hydroxy-3-oxopropanoate. D-Glycerate + NADP+ <=> 2-Hydroxy-3-oxopropanoate + NADPH + H+ (R01747, EC 1.1.1.60). Catalysed by 2-hydroxy-3-oxopropionate reductase: A7J50_1930.
- D-Glycerate => 2-Phospho-D-glycerate. D-Glycerate + ATP <=> 2-Phospho-D-glycerate + ADP (R08572, EC 2.7.1.165). Catalysed by glycerate 2-kinase: A7J50_3000; glycerate 2-kinase: A7J50_1929.
- Acetate => Acetyl-CoA. ATP + Acetate + CoA <=> AMP + Diphosphate + Acetyl-CoA (R00235, EC 6.2.1.1). Catalysed by acetyl-CoA synthetase: A7J50_2979, A7J50_4528, A7J50_4991.
- 4-Hydroxy-2-oxoglutarate <=> Pyruvate + Glyoxylate (R00470, EC 4.1.3.42). Catalysed by 2-dehydro-3-deoxyphosphogluconate aldolase / (4S)-4-hydroxy-2-oxoglutarate aldolase: A7J50_4606.
- N-Formylderivatives => Formate. Formamide + H2O <=> Formate + Ammonia (R00524, EC 3.5.1.49). Catalysed by formamidase: A7J50_3283.
- N-Formylderivatives => Formate. N-Formyl-L-glutamate + H2O <=> Formate + L-Glutamate (R00525, EC 3.5.1.68). Catalysed by N-formylglutamate deformylase: A7J50_0357.
- N-Formylderivatives => Formate. 10-Formyltetrahydrofolate + H2O <=> Formate + Tetrahydrofolate (R00944, EC 3.5.1.10). Catalysed by formyltetrahydrofolate deformylase: A7J50_4707, A7J50_5375.
- N-Formylderivatives => Formate. L-Formylkynurenine + H2O <=> Formate + L-Kynurenine (R01959, EC 3.5.1.9). Catalysed by arylformamidase: A7J50_4945.

Compounds on the reference map, across all species:
Oxygen; CO2; Ammonia; Pyruvate; Acetyl-CoA; L-Glutamate; 2-Oxoglutarate; Hydrogen peroxide; Acetate; Oxaloacetate; Glycine; Succinate; Glyoxylate; Formate; L-Glutamine; L-Serine; Succinyl-CoA; Propanoyl-CoA; Glycerone phosphate; Butanoyl-CoA; (S)-Malate; Citrate; Glycolate; Hydroxypyruvate; 3-Phospho-D-glycerate; Oxalate; D-Glycerate; Glycolaldehyde; Isocitrate; Oxalyl-CoA; Acetoacetyl-CoA; cis-Aconitate; meso-Tartaric acid; 2-Phospho-D-glycerate; (S)-Methylmalonyl-CoA; Formyl-CoA; Crotonoyl-CoA; Pentanoyl-CoA; (R,R)-Tartaric acid; Dihydroxyfumarate; 2-Phosphoglycolate; 4-Hydroxy-2-oxoglutarate; 2-Hydroxy-3-oxopropanoate; D-Ribulose 1,5-bisphosphate; (R)-Methylmalonyl-CoA; Ethylene glycol; Mesaconate; 3-Ethylmalate; 3-Oxalomalate; 3-Propylmalate; Formyl phosphate; 2-Hydroxy-3-oxoadipate; 2-Hydroxy-3-oxosuccinate; trans-2,3-Epoxysuccinate; (R)-3-Hydroxybutanoyl-CoA; L-threo-3-Methylaspartate; L-Malyl-CoA; L-erythro-3-Methylmalyl-CoA; 2-Methylfumaryl-CoA; N-Formylderivatives; (2S)-Ethylmalonyl-CoA; (2S)-Methylsuccinyl-CoA; (2R)-Ethylmalonyl-CoA; D-Ribulose 1-phosphate

The pathway described above: Glyoxylate and dicarboxylate metabolism - Pseudomonas antarctica
KEGG pathway panr00630
Class: Metabolism > Carbohydrate metabolism

Modules complete in this genome:
- Glycine cleavage system (M00621)

Related pathways:
- Glycolysis / Gluconeogenesis; Citrate cycle (TCA cycle); Pentose phosphate pathway; Ascorbate and aldarate metabolism; Fatty acid degradation; Purine metabolism; Alanine, aspartate and glutamate metabolism; Glycine, serine and threonine metabolism; Pyruvate metabolism; Carbon fixation by Calvin cycle; Vitamin B6 metabolism; Nitrogen metabolism
